Vesicle trafficking > post-Golgi trafficking > vesicle tethering > RAB-GTPase activities
Setaria italica, MapMan bin assignment (PLAZA 5.0)

Identifier: 22.3.4.1
Parent bin: Vesicle trafficking > post-Golgi trafficking > vesicle tethering
Child terms with annotated genes: Vesicle trafficking > post-Golgi trafficking > vesicle tethering > RAB-GTPase activities > A-class RAB GTPase (17); Vesicle trafficking > post-Golgi trafficking > vesicle tethering > RAB-GTPase activities > B-class RAB GTPase (2); Vesicle trafficking > post-Golgi trafficking > vesicle tethering > RAB-GTPase activities > C-class RAB GTPase (3); Vesicle trafficking > post-Golgi trafficking > vesicle tethering > RAB-GTPase activities > D-class RAB GTPase (4); Vesicle trafficking > post-Golgi trafficking > vesicle tethering > RAB-GTPase activities > E-class RAB GTPase (5); Vesicle trafficking > post-Golgi trafficking > vesicle tethering > RAB-GTPase activities > F-class RAB GTPase (4); Vesicle trafficking > post-Golgi trafficking > vesicle tethering > RAB-GTPase activities > G-class RAB GTPase (5); Vesicle trafficking > post-Golgi trafficking > vesicle tethering > RAB-GTPase activities > H-class RAB GTPase (3)

Vesicle trafficking > post-Golgi trafficking > vesicle tethering > RAB-GTPase activities > A-class RAB GTPase (17):
- Seita.2G162900
- Seita.2G177800
- Seita.2G282900
- Seita.2G403500
- Seita.3G070500
- Seita.3G145900
- Seita.3G178100
- Seita.3G292700
- Seita.4G179100
- Seita.4G279400
- Seita.5G381400
- Seita.6G217700
- Seita.9G016900
- Seita.9G030400
- Seita.9G248600
- Seita.9G387600
- Seita.9G510500

Vesicle trafficking > post-Golgi trafficking > vesicle tethering > RAB-GTPase activities > B-class RAB GTPase (2):
- Seita.1G213100
- Seita.7G132200

Vesicle trafficking > post-Golgi trafficking > vesicle tethering > RAB-GTPase activities > C-class RAB GTPase (3):
- Seita.3G000600
- Seita.9G234300
- Seita.9G541400

Vesicle trafficking > post-Golgi trafficking > vesicle tethering > RAB-GTPase activities > D-class RAB GTPase (4):
Seita.1G256700, Seita.2G156900, Seita.5G199400, Seita.7G109600

Vesicle trafficking > post-Golgi trafficking > vesicle tethering > RAB-GTPase activities > E-class RAB GTPase (5):
- Seita.2G072300
- Seita.2G091700
- Seita.3G215900
- Seita.5G374700
- Seita.9G034500

Vesicle trafficking > post-Golgi trafficking > vesicle tethering > RAB-GTPase activities > F-class RAB GTPase (4):
Seita.3G401000 Seita.9G240200 Seita.9G146600 Seita.9G537600

Vesicle trafficking > post-Golgi trafficking > vesicle tethering > RAB-GTPase activities > G-class RAB GTPase (5):
- Seita.3G165000
- Seita.5G319500
- Seita.5G010400
- Seita.3G178300
- Seita.5G294700

Vesicle trafficking > post-Golgi trafficking > vesicle tethering > RAB-GTPase activities > H-class RAB GTPase (3):
Seita.2G322100, Seita.2G395400, Seita.9G509800
